A KEGG organism pathway
Organism: Desulfitobacterium nosdiversum (Prokaryotes > Bacteria > Clostridia > Desulfitobacterium)
Projected from a reference pathway through KEGG orthologs, so not all of it need apply to this organism.
Only part of this genome's gene assignments is listed here.

Reactions:
* Pyruvate <=> Acetyl-CoA. 2 Reduced ferredoxin + Acetyl-CoA + CO2 + 2 H+ <=> 2 Oxidized ferredoxin + Pyruvate + CoA (R01196, EC 1.2.7.1). Catalysed by pyruvate-ferredoxin/flavodoxin oxidoreductase: nifJ (ACHOLT_03635), nifJ (ACHOLT_06300).
* Pyruvate <=> Acetyl-CoA. Pyruvate + CoA + Oxidized flavodoxin <=> Acetyl-CoA + CO2 + Reduced flavodoxin (R10866, EC 1.2.8.1). Catalysed by pyruvate-ferredoxin/flavodoxin oxidoreductase: nifJ.
* Pyruvate <=> Phosphoenolpyruvate. ATP + Pyruvate + Orthophosphate <=> AMP + Phosphoenolpyruvate + Diphosphate (R00206, EC 2.7.9.1). Catalysed by pyruvate, orthophosphate dikinase: ppdK (ACHOLT_07130).
* Acetyl-CoA <=> Acetyl phosphate. Acetyl-CoA + Orthophosphate <=> CoA + Acetyl phosphate (R00230, EC 2.3.1.8). Catalysed by putative phosphotransacetylase: ACHOLT_19620.
* Acetyl-CoA => (R)-2-Hydroxybutane-1,2,4-tricarboxylate. Acetyl-CoA + H2O + 2-Oxoglutarate <=> (R)-2-Hydroxybutane-1,2,4-tricarboxylate + CoA (R00271, EC 2.3.3.14). Catalysed by homocitrate synthase NifV: nifV (ACHOLT_17935).
* Acetyl-CoA => Malonyl-CoA. ATP + Acetyl-CoA + HCO3- <=> ADP + Orthophosphate + Malonyl-CoA (R00742, EC 6.4.1.2). Catalysed by acetyl-CoA carboxylase, biotin carboxylase subunit: accC (ACHOLT_09890).

Name of this pathway: Pyruvate metabolism - Desulfitobacterium nosdiversum
KEGG pathway dns00620
Class: Metabolism > Carbohydrate metabolism

Modules complete in this genome:
* Pyruvate oxidation, pyruvate => acetyl-CoA (M00307)
